Peptidoglycan biosynthesis in Corallococcus macrosporus DSM 14697

Class: Cell wall biogenesis. Proteins placed by automatic annotation (unreviewed entries).

Member: D-alanine--D-alanine ligase (EC 6.3.2.4). Genes: ddl (MYMAC_005532, A0A250K1N8), ddl (MYMAC_005396, A0A250K202)
  2 D-alanine + ATP = D-alanyl-D-alanine + ADP + phosphate + H(+) [RHEA:11224]
Member: UDP-N-acetylmuramate dehydrogenase (EC 1.3.1.98). Genes: murB (MYMAC_005397, A0A250K165)
  UDP-N-acetyl-alpha-D-muramate + NADP(+) = UDP-N-acetyl-3-O-(1-carboxyvinyl)-alpha-D-glucosamine + NADPH + H(+) [RHEA:12248]
Member: glutamate racemase (EC 5.1.1.3). Genes: murI (MYMAC_005544, A0A250K1X0)
  L-glutamate = D-glutamate [RHEA:12813]
Member: UDP-N-acetylmuramoyl-L-alanine--D-glutamate ligase (EC 6.3.2.9). Genes: murD (MYMAC_005401, A0A250K1W9)
  UDP-N-acetyl-alpha-D-muramoyl-L-alanine + D-glutamate + ATP = UDP-N-acetyl-alpha-D-muramoyl-L-alanyl-D-glutamate + ADP + phosphate + H(+) [RHEA:16429]
Member: UDP-N-acetylglucosamine 1-carboxyvinyltransferase (EC 2.5.1.7). Genes: murA (MYMAC_004801, A0A250K0P1)
  phosphoenolpyruvate + UDP-N-acetyl-alpha-D-glucosamine = UDP-N-acetyl-3-O-(1-carboxyvinyl)-alpha-D-glucosamine + phosphate [RHEA:18681]
Member: UDP-N-acetylmuramate--L-alanine ligase (EC 6.3.2.8). Genes: murC (MYMAC_005398, A0A250K0W1)
  UDP-N-acetyl-alpha-D-muramate + L-alanine + ATP = UDP-N-acetyl-alpha-D-muramoyl-L-alanine + ADP + phosphate + H(+) [RHEA:23372]
Member: UDP-N-acetylmuramoyl-L-alanyl-D-glutamate--2,6-diaminopimelate ligase (EC 6.3.2.13). Genes: murE (MYMAC_005404, A0A250K1I3)
  UDP-N-acetyl-alpha-D-muramoyl-L-alanyl-D-glutamate + meso-2,6-diaminopimelate + ATP = UDP-N-acetyl-alpha-D-muramoyl-L-alanyl-gamma-D-glutamyl-meso-2,6-diaminopimelate + ADP + phosphate + H(+) [RHEA:23676]
Member: peptidoglycan glycosyltransferase (EC 2.4.99.28). Genes: rodA (MYMAC_002609, A0A250JT02), MYMAC_002381 (A0A250JUH8), MYMAC_005073 (A0A250JZZ2), mtgA (MYMAC_005160, A0A250K098), MYMAC_005693 (A0A250K241)
  [GlcNAc-(1->4)-Mur2Ac(oyl-L-Ala-gamma-D-Glu-L-Lys-D-Ala-D-Ala)](n)-di-trans,octa-cis-undecaprenyl diphosphate + beta-D-GlcNAc-(1->4)-Mur2Ac(oyl-L-Ala-gamma-D-Glu-L-Lys-D-Ala-D-Ala)-di-trans,octa-cis-undecaprenyl diphosphate = [GlcNAc-(1->4)-Mur2Ac(oyl-L-Ala-gamma-D-Glu-L-Lys-D-Ala-D-Ala)](n+1)-di-trans,octa-cis-undecaprenyl diphosphate + di-trans,octa-cis-undecaprenyl diphosphate + H(+) [RHEA:23708]
Member: UDP-N-acetylmuramoyl-tripeptide--D-alanyl-D-alanine ligase (EC 6.3.2.10). Genes: murF (MYMAC_005403, A0A250K0W7)
  D-alanyl-D-alanine + UDP-N-acetyl-alpha-D-muramoyl-L-alanyl-gamma-D-glutamyl-meso-2,6-diaminopimelate + ATP = UDP-N-acetyl-alpha-D-muramoyl-L-alanyl-gamma-D-glutamyl-meso-2,6-diaminopimeloyl-D-alanyl-D-alanine + ADP + phosphate + H(+) [RHEA:28374]
Member: phospho-N-acetylmuramoyl-pentapeptide-transferase (EC 2.7.8.13). Genes: mraY (MYMAC_005402, A0A250K1C1)
  UDP-N-acetyl-alpha-D-muramoyl-L-alanyl-gamma-D-glutamyl-meso-2,6-diaminopimeloyl-D-alanyl-D-alanine + di-trans,octa-cis-undecaprenyl phosphate = di-trans,octa-cis-undecaprenyl diphospho-N-acetyl-alpha-D-muramoyl-L-alanyl-D-glutamyl-meso-2,6-diaminopimeloyl-D-alanyl-D-alanine + UMP [RHEA:28386]
Member: undecaprenyldiphospho-muramoylpentapeptide beta-N-acetylglucosaminyltransferase (EC 2.4.1.227). Genes: murG (MYMAC_005399, A0A250K0Y2)
  di-trans,octa-cis-undecaprenyl diphospho-N-acetyl-alpha-D-muramoyl-L-alanyl-D-glutamyl-meso-2,6-diaminopimeloyl-D-alanyl-D-alanine + UDP-N-acetyl-alpha-D-glucosamine = di-trans,octa-cis-undecaprenyl diphospho-[N-acetyl-alpha-D-glucosaminyl-(1->4)]-N-acetyl-alpha-D-muramoyl-L-alanyl-D-glutamyl-meso-2,6-diaminopimeloyl-D-alanyl-D-alanine + UDP + H(+) [RHEA:31227]
Other members. Genes: MYMAC_001206 (A0A250JQF9), MYMAC_003114 (A0A250JV40), murJ (MYMAC_003500, A0A250JX14), MYMAC_005485 (A0A250K2J0)
